MapMan bin: Cell wall organisation > hemicellulose > xylan > biosynthesis > glucuronosyltransferase activities
Species: Lonicera japonica
Database: MapMan bin assignment (PLAZA 5.0)
Identifier: 21.2.2.1.2
Parent bin: Cell wall organisation > hemicellulose > xylan > biosynthesis
Child terms with annotated genes: Cell wall organisation > hemicellulose > xylan > biosynthesis > glucuronosyltransferase activities > glucuronosyltransferase (GUX) (6); Cell wall organisation > hemicellulose > xylan > biosynthesis > glucuronosyltransferase activities > glucuronoxylan glucuronosyltransferase (IRX7) (1)

Cell wall organisation > hemicellulose > xylan > biosynthesis > glucuronosyltransferase activities > glucuronosyltransferase (GUX) (6):
Lj4A55T43, Lj9C33T6, Lj4A849G55, Lj4A691T77, Lj7A365G40, Lj5C535T7

Cell wall organisation > hemicellulose > xylan > biosynthesis > glucuronosyltransferase activities > glucuronoxylan glucuronosyltransferase (IRX7) (1):
- Lj2A1011T27
